# Protein export - Spiroplasma platyhelix
KEGG pathway splt03060
Organism: Spiroplasma platyhelix (Prokaryotes > Bacteria > Mycoplasmatota > Spiroplasma)
Projected from a reference pathway through KEGG orthologs, so not all of it need apply to this organism.
Class: Genetic Information Processing > Folding, sorting and degradation

The protein export is the active transport of proteins from the cytoplasm to the exterior of the cell, or to the periplasmic compartment in Gram-negative bacteria. The sec dependent pathway is the general protein export system that transports newly synthesized proteins into or across the cell membrane. The translocation channel is formed from a conserved trimeric membrane protein complex, called the Sec61/SecY complex. The twin-arginine translocation (Tat) pathway is another protein transport system that transports folded proteins in bacteria, archaea, and chloroplasts. Many Tat systems comprise three functionally different membrane proteins, TatA, TatB, and TatC, but TatA and TatE seem to have overlapping functions, with TatA having by far the more important role.

Genes
* secY (SPLAT_v1c01140): preprotein translocase subunit SecY [K03076]
* secG (SPLAT_v1c01510): preprotein translocase subunit SecG [K03075]
* secDF (SPLAT_v1c05170): bifunctional preprotein translocase subunit SecD/SecF [K12257]
* yidC (SPLAT_v1c06740): inner membrane protein translocase component YidC [K03217]
* secA (SPLAT_v1c00540): preprotein translocase subunit SecA [K03070; EC 7.4.2.8]
* ffh (SPLAT_v1c04250): signal recognition particle protein [K03106; EC 3.6.5.4]
* ftsY (SPLAT_v1c05590): signal recognition particle-docking protein FtsY [K03110]
* lsp (SPLAT_v1c02750): lipoprotein signal peptidase [K03101; EC 3.4.23.36]
